Organism: Lentimicrobium saccharophilum. Proteins placed by automatic annotation (unreviewed entries).

Sub-pathway: L-threonine from L-aspartate
Step 1 of 5: aspartate kinase (EC 2.7.2.4). Genes: TBC1_11304 (A0A0S7C0L9)
  L-aspartate + ATP = 4-phospho-L-aspartate + ADP [RHEA:23776]
Step 2 of 5: aspartate-semialdehyde dehydrogenase (EC 1.2.1.11). Genes: asd (TBC1_1126, A0A0S7BNI3)
  L-aspartate 4-semialdehyde + phosphate + NADP(+) = 4-phospho-L-aspartate + NADPH + H(+) [RHEA:24284]

Pathway: L-threonine biosynthesis (amino-acid biosynthesis) in Lentimicrobium saccharophilum.
